D-alanine biosynthesis in Maridesulfovibrio gilichinskyi

Class: Amino-acid biosynthesis. Proteins placed by automatic annotation (unreviewed entries).

Sub-pathway: D-alanine from L-alanine
Step 1 of 1: alanine racemase (EC 5.1.1.1). Genes: SAMN06295933_1030 (A0A1X7CP66)
  L-alanine = D-alanine [RHEA:20249]
